A KEGG organism pathway
Organism: Corallococcus macrosporus HW-1 (Prokaryotes > Bacteria > Myxococcota > Corallococcus)
Projected from a reference pathway through KEGG orthologs, so not all of it need apply to this organism.

Reaction sequence 1 (genes listed for only part of it)
Step 1: GTP => 2,5-Diamino-6-(5-phospho-D-ribosylamino)pyrimidin-4(3H)-one. GTP + 4 H2O <=> Formate + 2,5-Diamino-6-(5-phospho-D-ribosylamino)pyrimidin-4(3H)-one + 2 Orthophosphate (R00425, EC 3.5.4.25). Catalysed by GTP cyclohydrolase II: LILAB_29205; 3,4-dihydroxy 2-butanone 4-phosphate synthase / GTP cyclohydrolase II: LILAB_24830.
Step 2: 2,5-Diamino-6-(5-phospho-D-ribosylamino)pyrimidin-4(3H)-one => 5-Amino-6-(5'-phosphoribosylamino)uracil. 2,5-Diamino-6-(5-phospho-D-ribosylamino)pyrimidin-4(3H)-one + H2O <=> 5-Amino-6-(5'-phosphoribosylamino)uracil + Ammonia (R03459, EC 3.5.4.26). Catalysed by diaminohydroxyphosphoribosylaminopyrimidine deaminase / 5-amino-6-(5-phosphoribosylamino)uracil reductase: LILAB_31770.
Step 3: 5-Amino-6-(5'-phosphoribosylamino)uracil => 5-Amino-6-(5'-phospho-D-ribitylamino)uracil. 5-Amino-6-(5'-phospho-D-ribitylamino)uracil + NADP+ <=> 5-Amino-6-(5'-phosphoribosylamino)uracil + NADPH + H+ (R03458, EC 1.1.1.193). Catalysed by diaminohydroxyphosphoribosylaminopyrimidine deaminase / 5-amino-6-(5-phosphoribosylamino)uracil reductase: LILAB_31770.
Step 4: 5-Amino-6-(5'-phospho-D-ribitylamino)uracil => 5-Amino-6-(1-D-ribitylamino)uracil. Reaction R07280. No gene is listed for this step.
Step 5: New starting compound: D-Ribulose 5-phosphate => L-3,4-Dihydroxybutan-2-one 4-phosphate. D-Ribulose 5-phosphate <=> L-3,4-Dihydroxybutan-2-one 4-phosphate + Formate (R07281, EC 4.1.99.12). Catalysed by 3,4-dihydroxy 2-butanone 4-phosphate synthase / GTP cyclohydrolase II: LILAB_24830.
Step 6: 5-Amino-6-(1-D-ribitylamino)uracil + L-3,4-Dihydroxybutan-2-one 4-phosphate => 6,7-Dimethyl-8-(D-ribityl)lumazine. 5-Amino-6-(1-D-ribitylamino)uracil + L-3,4-Dihydroxybutan-2-one 4-phosphate <=> 6,7-Dimethyl-8-(D-ribityl)lumazine + 2 H2O + Orthophosphate (R04457, EC 2.5.1.78). Catalysed by 6,7-dimethyl-8-ribityllumazine synthase: LILAB_31760.
Step 7: 6,7-Dimethyl-8-(D-ribityl)lumazine => Riboflavin. 2 6,7-Dimethyl-8-(D-ribityl)lumazine <=> Riboflavin + 5-Amino-6-(1-D-ribitylamino)uracil (R00066, EC 2.5.1.9). Catalysed by riboflavin synthase: LILAB_31765.
Step 8: Riboflavin => FMN. ATP + Riboflavin <=> ADP + FMN (R00549, EC 2.7.1.26). Catalysed by riboflavin kinase / FMN adenylyltransferase: LILAB_36435.
Step 9: FMN => FAD. ATP + FMN <=> Diphosphate + FAD (R00161, EC 2.7.7.2). Catalysed by riboflavin kinase / FMN adenylyltransferase: LILAB_36435.

Further reactions
* FMN => Reduced FMN. Reduced FMN + NAD+ <=> FMN + NADH + H+ (R05705, EC 1.5.1.36). Catalysed by flavin reductase (NADH): LILAB_32095.
* Riboflavin => Reduced riboflavin. Reduced riboflavin + NAD+ <=> Riboflavin + NADH + H+ (R09750, EC 1.5.1.36). Catalysed by flavin reductase (NADH): LILAB_32095.
* FAD => FADH2. FADH2 + NAD+ <=> FAD + NADH + H+ (R09748, EC 1.5.1.36). Catalysed by flavin reductase (NADH): LILAB_32095.
* Dimethylallyl diphosphate => Dimethylallyl phosphate. Dimethylallyl diphosphate + H2O <=> Dimethylallyl phosphate + Orthophosphate (R12896, EC 3.6.1.-). Catalysed by ADP-ribose diphosphatase: LILAB_20990, LILAB_17600.

This pathway is Riboflavin metabolism - Corallococcus macrosporus HW-1.
KEGG pathway mfu00740
Class: Metabolism > Metabolism of cofactors and vitamins
